# Apoptosis - Anas acuta (northern pintail)
KEGG pathway aacu04210
Organism: Anas acuta (northern pintail) (Eukaryotes > Animals > Birds > Anseriformes)
Derived from the reference map by orthology, which does not show that the pathway is active here.
Only part of this genome's gene assignments is listed here.
Class: Cellular Processes > Cell growth and death

Interactions and regulation (reference wiring, genes placed by orthology)
  FASLG activates FAS.
  FAS activates FADD and DAXX.
  DAXX activates MAP3K5.
  MAP3K5 activates MAPK10/MAPK8/MAPK9 by phosphorylation.
  MAPK10/MAPK8/MAPK9 inhibits BCL2L1 and BCL2 by phosphorylation.
  MAPK10/MAPK8/MAPK9 activates BID.
  MAPK10/MAPK8/MAPK9 activates JUN and FOS by phosphorylation.
  BCL2 inhibits BAK1.
  BCL2L1 inhibits BAK1.
  FOS induces expression of TP53, FAS, FASLG and BCL2L11.
  JUN induces expression of TP53, FAS, FASLG and BCL2L11.
  FADD activates CASP10.
  CASP10 activates BID.
  CFLAR inhibits CASP10.
  The complex of TRAF2 + ERN1/ERN2 activates MAP3K5.
  EIF2AK3 phosphorylates EIF2S1.
  EIF2S1 activates ATF4.
  ATF4 induces expression of DDIT3.
  DDIT3 indirectly inhibits BCL2L1 and BCL2.
  Calcium cation activates CAPN1/CAPN11/137853579 [CAPN2].
  TNFRSF1A activates the complex of FADD + TRADD and the complex of TRAF2 + RIPK1 + TRADD.
  The complex of FADD + TRADD activates CASP10.
  TRAF2 activates DAB2IP and MAP3K14.
  DAB2IP activates MAP3K5.
  MAP3K14 activates CHUK/IKBKB by phosphorylation.
  CHUK/IKBKB phosphorylates NFKBIA.
  NFKBIA dissociates from NFKB1/RELA.
  NFKB1/RELA induces expression of PTPN13, CFLAR, BIRC2/XIAP, GADD45B/GADD45G/GADD45A, TRAF1/TRAF2, BCL2L1 and BCL2A1.
  The complex of CASP2 + PIDD1 activates BID.
  CTSB group (CTSB, CTSC, CTSD, CTSH, CTSK, CTSL, CTSS, CTSZ, 137845102 [CTSL]) inhibits BCL2L1, BCL2 and BIRC2/XIAP.
  CTSB group activates BID.
  BIRC2/XIAP inhibits CASP9, CASP3 and CASP7/137845289 [CASP7].
  CASP7/137845289 [CASP7] inhibits PARP1/PARP4/PARP3 and ACTG1/ACTB/137863032 [ACTB_G1].
  CASP3 inhibits SPTAN1, PARP1/PARP4/PARP3, DFFA and ACTG1/ACTB/137863032 [ACTB_G1].
  CASP9 inhibits PARP1/PARP4/PARP3.
  CASP9 activates CASP6, CASP3 and CASP7/137845289 [CASP7].
  CASP6 inhibits LMNA and ACTG1/ACTB/137863032 [ACTB_G1].
  MCL1 inhibits BCL2L11.
  BCL2L11 inhibits BCL2L1 and BCL2.
  DIABLO inhibits BIRC2/XIAP.
  SEPTIN4 inhibits BIRC2/XIAP.
  HTRA2 inhibits BIRC2/XIAP.
  ATM activates TP53 by phosphorylation.
  TP53 induces expression of BAK1, PIDD1, BID, APAF1, FAS and PMAIP1.
  PMAIP1 inhibits BCL2 and BCL2L1.
  CYCS activates CASP9.
  CYCS binds APAF1.
  APAF1 activates CASP9.
  NGF activates NTRK1.
  NTRK1 indirectly activates PIK3CD group (PIK3CD, PIK3CB, PIK3CA, PIK3R2, PIK3R1, PIK3R3) and HRAS/KRAS/NRAS.
  HRAS/KRAS/NRAS activates RAF1.
  RAF1 activates MAP2K1/MAP2K2 by phosphorylation.
  MAP2K1/MAP2K2 activates MAPK1 by phosphorylation.
  MAPK1 indirectly induces expression of BCL2.
  PIK3CD group activates Phosphatidylinositol-3,4,5-trisphosphate.
  Phosphatidylinositol-3,4,5-trisphosphate activates PDPK1.
  PDPK1 activates AKT3/AKT1 by phosphorylation.
  AKT3/AKT1 activates CHUK/IKBKB by phosphorylation.

Genes
  PIK3CD (137843382): phosphatidylinositol-4,5-bisphosphate 3-kinase catalytic subunit alpha/beta/delta [K00922; EC 2.7.1.153]
  PIK3CB (137860848): phosphatidylinositol-4,5-bisphosphate 3-kinase catalytic subunit alpha/beta/delta [K00922; EC 2.7.1.153]
  PIK3CA (137861453): phosphatidylinositol-4,5-bisphosphate 3-kinase catalytic subunit alpha/beta/delta [K00922; EC 2.7.1.153]
  ENDOG (137842870): endonuclease G, mitochondrial [K01173]
  CTSC (137848756): cathepsin C [K01275; EC 3.4.14.1]
  CTSB (137854912): cathepsin B [K01363; EC 3.4.22.1]
  137845102: cathepsin L [K01365; EC 3.4.22.15]
  CTSL (137847915): cathepsin L [K01365; EC 3.4.22.15]
  CTSH (137863171): cathepsin H [K01366; EC 3.4.22.16]
  CAPN1 (137847543): calpain-1 [K01367; EC 3.4.22.52]
  CAPN11 (137853774): calpain-1 [K01367; EC 3.4.22.52]
  CTSS (137845544): cathepsin S [K01368; EC 3.4.22.27]
  CTSK (137845542): cathepsin K [K01371; EC 3.4.22.38]
  CTSD (137857198): cathepsin D [K01379; EC 3.4.23.5]
  APAF1 (137849313): apoptotic protease-activating factor [K02084]
  BCL2 (137850650): apoptosis regulator Bcl-2 [K02161]
  BCL2A1 (137863094): hematopoietic Bcl-2-related protein A1 [K02162]
  CASP2 (137865230): caspase 2 [K02186; EC 3.4.22.55]
  CASP3 (137856230): caspase 3 [K02187; EC 3.4.22.56]
  DAXX (137849278): death-associated protein 6 [K02308]
  DFFA (137843532): DNA fragmentation factor, 45 kD, alpha subunit [K02310]
  FADD (137857723): FAS-associated death domain protein [K02373]
  PTPN13 (137855882): tyrosine-protein phosphatase non-receptor type 13 [K02374]
  MCL1 (137845514): myeloid leukemia cell differntiation protein MCL-1 [K02539]
  NFKB1 (137856445): nuclear factor NF-kappa-B p105 subunit [K02580]
  NGF (137844094): nerve growth factor, beta [K02582]
  PIK3R2 (137844746): phosphoinositide-3-kinase regulatory subunit alpha/beta/delta [K02649]
  PIK3R1 (137847707): phosphoinositide-3-kinase regulatory subunit alpha/beta/delta [K02649]
  PIK3R3 (137860516): phosphoinositide-3-kinase regulatory subunit alpha/beta/delta [K02649]
  HRAS (137857671): GTPase HRas [K02833]
  RIPK1 (137850677): receptor-interacting serine/threonine-protein kinase 1 [K02861; EC 2.7.11.1]
  TNFRSF1A (137864441): tumor necrosis factor receptor superfamily member 1A [K03158]
  TRADD (137861917): tumor necrosis factor receptor type 1-associated DEATH domain protein [K03171]
  TRAF1 (137842582): TNF receptor-associated factor 1 [K03172]
  TRAF2 (137842759): TNF receptor-associated factor 2 [K03173; EC 2.3.2.27]
  NTRK1 (137845511): neurotrophic tyrosine kinase receptor type 1 [K03176; EC 2.7.10.1]
  EIF2S1 (137857554): translation initiation factor 2 subunit 1 [K03237]
  137853579: calpain-2 [K03853; EC 3.4.22.53]
  RAF1 (137862488): RAF proto-oncogene serine/threonine-protein kinase [K04366; EC 2.7.11.1]
  MAP2K1 (137863371): mitogen-activated protein kinase kinase 1 [K04368; EC 2.7.12.2]
  MAP2K2 (137844890): mitogen-activated protein kinase kinase 2 [K04369; EC 2.7.12.2]
  MAPK1 (137841209): mitogen-activated protein kinase 1/3 [K04371; EC 2.7.11.24]
  ATF4 (137847938): cyclic AMP-dependent transcription factor ATF-4 [K04374]
  FOS (137857094): proto-oncogene protein c-fos [K04379]
  FASLG (137860511): tumor necrosis factor ligand superfamily member 6 [K04389]
  FAS (137859179): tumor necrosis factor receptor superfamily member 6 [K04390]
  CASP6 (137856508): caspase 6 [K04396; EC 3.4.22.59]
  137845289: caspase 7 [K04397; EC 3.4.22.60]
  CASP7 (137859502): caspase 7 [K04397; EC 3.4.22.60]
  CASP9 (137843579): caspase 9 [K04399; EC 3.4.22.62]
  CASP10 (137858639): caspase 10 [K04400; EC 3.4.22.63]
  GADD45B (137845092): growth arrest and DNA-damage-inducible protein [K04402]
  GADD45G (137848225): growth arrest and DNA-damage-inducible protein [K04402]
  GADD45A (137860392): growth arrest and DNA-damage-inducible protein [K04402]
  MAP3K5 (137854196): mitogen-activated protein kinase kinase kinase 5 [K04426; EC 2.7.11.25]
  MAPK10 (137855884): mitogen-activated protein kinase 8/9/10 (c-Jun N-terminal kinase) [K04440; EC 2.7.11.24]
  MAPK8 (137859146): mitogen-activated protein kinase 8/9/10 (c-Jun N-terminal kinase) [K04440; EC 2.7.11.24]
  MAPK9 (137864023): mitogen-activated protein kinase 8/9/10 (c-Jun N-terminal kinase) [K04440; EC 2.7.11.24]
  JUN (137860570): transcription factor AP-1 [K04448]
  TP53 (137846648): tumor protein p53 [K04451]
  DDIT3 (137845922): DNA damage-inducible transcript 3 [K04452]
  AKT3 (137853686): RAC serine/threonine-protein kinase [K04456; EC 2.7.11.1]
  AKT1 (137856824): RAC serine/threonine-protein kinase [K04456; EC 2.7.11.1]
  MAP3K14 (137844331): mitogen-activated protein kinase kinase kinase 14 [K04466; EC 2.7.11.25]
  CHUK (137859128): inhibitor of nuclear factor kappa-B kinase subunit alpha [K04467; EC 2.7.11.10]
  BCL2L1 (137865184): Bcl-2-like 1 (apoptosis regulator Bcl-X) [K04570]
  TNFSF10 (137861288): tumor necrosis factor ligand superfamily member 10 [K04721]
  CFLAR (137858641): CASP8 and FADD-like apoptosis regulator [K04724]
  XIAP (137863834): E3 ubiquitin-protein ligase XIAP [K04725; EC 2.3.2.27]
  BID (137844261): BH3 interacting domain death agonist [K04726]
  AIFM1 (137863946): apoptosis-inducing factor 1 [K04727; EC 1.-.-.-]
  ATM (137850452): serine-protein kinase ATM [K04728; EC 2.7.11.1]
  NFKBIA (137857160): NF-kappa-B inhibitor alpha [K04734]
  RELA (137846778): transcription factor p65 [K04735]
  ITPR1 (137862730): inositol 1,4,5-triphosphate receptor type 1 [K04958]
  ITPR2 (137842213): inositol 1,4,5-triphosphate receptor type 2 [K04959]
  ACTG1 (137841710): actin beta/gamma 1 [K05692]
  137863032: actin beta/gamma 1 [K05692]
  ACTB (137864652): actin beta/gamma 1 [K05692]
  SPTAN1 (137842863): spectrin alpha, non-erythrocytic (fodrin) [K06114]
  PDPK1 (137865034): 3-phosphoinositide dependent protein kinase-1 [K06276; EC 2.7.11.1]
  IKBKB (137845183): inhibitor of nuclear factor kappa-B kinase subunit beta [K07209; EC 2.7.11.10]
  137859012: tubulin alpha-4A chain-like [K07374]
  PRF1 (137849124): perforin 1 [K07818]
  KRAS (137842080): GTPase KRas [K07827]
  NRAS (137843978): GTPase NRas [K07828]
  CTSZ (137865217): cathepsin X [K08568; EC 3.4.18.1]
  HTRA2 (137855354): HtrA serine peptidase 2 [K08669; EC 3.4.21.108]
  CYCS (137852460): cytochrome c [K08738]
  ERN1 (137841756): serine/threonine-protein kinase/endoribonuclease IRE1 [K08852; EC 2.7.11.1, 3.1.26.-]
  ERN2 (137865152): serine/threonine-protein kinase/endoribonuclease IRE1 [K08852; EC 2.7.11.1, 3.1.26.-]
  EIF2AK3 (137855448): eukaryotic translation initiation factor 2-alpha kinase 3 [K08860; EC 2.7.11.1]
  PIDD1 (137857684): leucine-rich repeats and death domain-containing protein [K10130]
  PMAIP1 (137848234): phorbol-12-myristate-13-acetate-induced protein 1 [K10131]
  DIABLO (137841340): diablo [K10522]
  PARP4 (137850559): protein mono-ADP-ribosyltransferase 3/4 [K10798; EC 2.4.2.-]
  PARP3 (137862614): protein mono-ADP-ribosyltransferase 3/4 [K10798; EC 2.4.2.-]
  LMNA (137845458): lamin A/C [K12641]
  BAK1 (137844067): Bcl-2 homologous antagonist/killer [K14021]
  BIRC2 (137849887): baculoviral IAP repeat-containing protein 2/3 [K16060]
  BCL2L11 (137853169): Bcl-2-like protein 11 [K16341]
  SEPTIN4 (137842207): septin 4 [K16943]
  DAB2IP (137842517): disabled homolog 2-interacting protein [K19901]
  PARP1 (137853504): poly [ADP-ribose] polymerase 1 [K24070; EC 2.4.2.30]
